Organism: Paenibacillus donghaensis. Proteins placed by automatic annotation (unreviewed entries).

Sub-pathway: IMP from hypoxanthine
Step 1 of 1: hypoxanthine phosphoribosyltransferase (EC 2.4.2.8). Genes: hpt (B9T62_25215, A0A2Z2KML3)
  IMP + diphosphate = hypoxanthine + 5-phospho-alpha-D-ribose 1-diphosphate [RHEA:17973]
  GMP + diphosphate = guanine + 5-phospho-alpha-D-ribose 1-diphosphate [RHEA:25424]
Step 1 of 1: hypoxanthine phosphoribosyltransferase (EC 2.4.2.8). Genes: hpt (B9T62_32410, A0A2Z2KXM4)
  GMP + diphosphate = guanine + 5-phospho-alpha-D-ribose 1-diphosphate [RHEA:25424]
  IMP + diphosphate = hypoxanthine + 5-phospho-alpha-D-ribose 1-diphosphate [RHEA:17973]

Pathway: IMP biosynthesis via salvage pathway (purine metabolism) in Paenibacillus donghaensis.
